One subsystem of EMBL GEMs Salinicoccus halodurans H3B36, a genome-scale metabolic model of Salinicoccus halodurans H3B36: 3 reactions and 4 genes.
The model file names no subsystems; reactions are grouped by the subsystem or pathway that their identifiers have in BiGG, VMH, KEGG or MetaCyc, so a group may be only a fragment of its pathway.

reaction | equation | compartment | EC | gene rule | PMID
Murein polymerizing transglycosylase | 2 Undecaprenyl-diphospho-N-acetylmuramoyl-(N-acetylglucosamine)-L-ala-D-glu-meso-2,6-diaminopimeloyl-D-ala-D-ala [cytosol] → 2 H+ [cytosol] + 2 Undecaprenyl diphosphate [cytosol] + Two linked disacharide pentapeptide murein units (uncrosslinked, middle of chain) [periplasm] | several | - | WP_046790284.1 or WP_052749869.1 or WP_052749932.1 | -
Murein crosslinking transpeptidase 1B:(A2pm->A2pm) (periplasm) | Two linked disacharide pentapeptide murein units (uncrosslinked, middle of chain) → D-Alanyl-D-alanine + Two disacharide linked murein units, pentapeptide corsslinked tripeptide (A2pm->A2pm) (middle of chain) | periplasm | - | WP_046790913.1 or WP_052749869.1 | -
Murein L,D-carboxypeptidase (murein5px3p) (periplasm) | H2O + Two disacharide linked murein units, pentapeptide corsslinked tripeptide (A2pm->A2pm) (middle of chain) → D-Alanyl-D-alanine + Two disacharide linked murein units, tripeptide crosslinked tripeptide (A2pm->A2pm) (middle of chain) | periplasm | 3.4.17.13 | - | -

Subsystem: Murein Biosynthesis